Nitrate reduction (assimilation) in Pseudomonas borbori

Class: Nitrogen metabolism. Proteins placed by automatic annotation (unreviewed entries).

Other members. Genes: SAMN05216190_11138 (A0A1I5QN51), SAMN05216190_12349 (A0A1I5U5R1)
